Predicted complex AVP-KIRREL2-OXT-VHL
Organism: Homo sapiens
Complex Portal accession: CPX-24808

Components:
OXT (Oxytocin-neurophysin 1 proprotein, UniProt P01178)
AVP (Vasopressin-neurophysin 2-copeptin, UniProt P01185)
VHL (von Hippel-Lindau disease tumor suppressor, UniProt P40337)
KIRREL2 (Kin of IRRE-like protein 2, UniProt Q6UWL6)

hu.MAP: huMAP3_01414.1
Evidence: machine learning method evidence used in automatic assertion (ECO:0008004)